MapMan bin: Protein biosynthesis > translation initiation > Pre-Initiation Complex (PIC) module > eIF3 mRNA-to-PIC binding complex > component eIF3b
Species: Lupinus albus
Database: MapMan bin assignment (PLAZA 5.0)
Identifier: 17.4.1.3.2
Parent bin: Protein biosynthesis > translation initiation > Pre-Initiation Complex (PIC) module > eIF3 mRNA-to-PIC binding complex

Genes assigned to this bin (2):
- Lalb_Chr08g0244681
- Lalb_Chr23g0268061
